L-serine biosynthesis in Domibacillus mangrovi

Class: Amino-acid biosynthesis. Proteins placed by automatic annotation (unreviewed entries).

Sub-pathway: L-serine from 3-phospho-D-glycerate
Step 1 of 3: phosphoglycerate dehydrogenase (EC 1.1.1.95); 2-oxoglutarate reductase (EC 1.1.1.399). Genes: BLL40_10875 (A0A1Q5P2G5)
  (2R)-3-phosphoglycerate + NAD(+) = 3-phosphooxypyruvate + NADH + H(+) [RHEA:12641]
  (R)-2-hydroxyglutarate + NAD(+) = 2-oxoglutarate + NADH + H(+) [RHEA:49612]
Step 2 of 3: phosphoserine transaminase (EC 2.6.1.52). Genes: serC (BLL40_10880, A0A1Q5P2G9)
  O-phospho-L-serine + 2-oxoglutarate = 3-phosphooxypyruvate + L-glutamate [RHEA:14329]
  4-(phosphooxy)-L-threonine + 2-oxoglutarate = (R)-3-hydroxy-2-oxo-4-phosphooxybutanoate + L-glutamate [RHEA:16573]
